# RNA polymerase - Mycobacterium avium 104
KEGG pathway mav03020
Organism: Mycobacterium avium 104 (Prokaryotes > Bacteria > Actinomycetota > Mycobacterium)
Genes are placed on KEGG's reference pathway by orthology. The organism may not use every step.
Class: Genetic Information Processing > Transcription

## Genes
* rpoB (MAV_4503): DNA-directed RNA polymerase, beta subunit [K03043; EC 2.7.7.6]
* rpoC (MAV_4502): DNA-directed RNA polymerase, beta' subunit [K03046; EC 2.7.7.6]
* rpoA (MAV_4398): DNA-directed RNA polymerase, alpha subunit [K03040; EC 2.7.7.6]
* MAV_3384: DNA-directed RNA polymerase omega chain [K03060; EC 2.7.7.6]
